Organism: Massilia horti. Proteins placed by automatic annotation (unreviewed entries).

Member: L-rhamnose mutarotase (EC 5.1.3.32). Genes: rhaM (E4O92_02950, A0A4Y9T9Y0)
  alpha-L-rhamnose = beta-L-rhamnose [RHEA:25584]

Pathway: L-rhamnose metabolism (carbohydrate metabolism) in Massilia horti.
